Pathway: Butanoate metabolism - Loa loa (eye worm)
KEGG pathway loa00650
Organism: Loa loa (eye worm) (Eukaryotes > Animals > other Ecdysozoa > Nematodes)
Derived from the reference map by orthology, which does not show that the pathway is active here.
Class: Metabolism > Carbohydrate metabolism

[GABA (gamma-Aminobutyrate) shunt (module M00027, complete in this genome)]
(1) L-Glutamate => 4-Aminobutanoate. L-Glutamate <=> 4-Aminobutanoate + CO2 (R00261, EC 4.1.1.15). Catalysed by glutamate decarboxylase: LOAG_17388.
(2) 4-Aminobutanoate <=> Succinate semialdehyde. 4-Aminobutanoate + 2-Oxoglutarate <=> Succinate semialdehyde + L-Glutamate (R01648, EC 2.6.1.19). Catalysed by 4-aminobutyrate aminotransferase / (S)-3-amino-2-methylpropionate transaminase: LOAG_18802.
(3) Succinate semialdehyde => Succinate. Succinate semialdehyde + NAD+ + H2O <=> Succinate + NADH + H+ (R00713, EC 1.2.1.24). Catalysed by succinate-semialdehyde dehydrogenase: LOAG_07059.

[Further reactions]
* Acetyl-CoA <=> Acetoacetyl-CoA. 2 Acetyl-CoA <=> CoA + Acetoacetyl-CoA (R00238, EC 2.3.1.9). Catalysed by acetyl-CoA C-acetyltransferase: LOAG_05273.
* Acetoacetyl-CoA + Acetyl-CoA => (S)-3-Hydroxy-3-methylglutaryl-CoA. (S)-3-Hydroxy-3-methylglutaryl-CoA + CoA <=> Acetyl-CoA + H2O + Acetoacetyl-CoA (R01978, EC 2.3.3.10). Catalysed by hydroxymethylglutaryl-CoA synthase: LOAG_12671.
* Crotonoyl-CoA <=> (S)-3-Hydroxybutanoyl-CoA. (S)-3-Hydroxybutanoyl-CoA <=> Crotonoyl-CoA + H2O (R03026, EC 4.2.1.17). Catalysed by enoyl-CoA hydratase: LOAG_10253; enoyl-CoA hydratase / long-chain 3-hydroxyacyl-CoA dehydrogenase: LOAG_09850.
* (S)-3-Hydroxybutanoyl-CoA <=> Acetoacetyl-CoA. (S)-3-Hydroxybutanoyl-CoA + NAD+ <=> Acetoacetyl-CoA + NADH + H+ (R01975, EC 1.1.1.35). Catalysed by 3-hydroxyacyl-CoA dehydrogenase: LOAG_06485.
* 2-Oxoglutarate => 2-Hydroxyglutarate. 2-Hydroxyglutarate + FAD <=> 2-Oxoglutarate + FADH2 (R03534, EC 1.1.99.2). Catalysed by 2-hydroxyglutarate dehydrogenase: LOAG_00810.

[Compounds on the reference map, across all species]
Pyruvate; Acetyl-CoA; L-Glutamate; 2-Oxoglutarate; Succinate; Succinyl-CoA; Fumarate; Methanol; Butanoyl-CoA; Acetoacetate; Acetone; Succinate semialdehyde; Butanoic acid; Acetoacetyl-CoA; 4-Aminobutanoate; (S)-3-Hydroxy-3-methylglutaryl-CoA; (R)-Malate; Diacetyl; (R)-Acetoin; Crotonoyl-CoA; 4-Hydroxybutanoic acid; (R)-3-Hydroxybutanoate; (S)-3-Hydroxybutanoyl-CoA; Maleic acid; Butanal; (S)-Acetoin; Propan-2-ol; Vinylacetyl-CoA; Glutaconyl-1-CoA; Butanoylphosphate; 2-Hydroxyglutarate; (R,R)-Butane-2,3-diol; (S,S)-Butane-2,3-diol; 2-Hydroxyglutaryl-CoA; (R)-3-Hydroxybutanoyl-CoA; (R)-3-((R)-3-Hydroxybutanoyloxy)butanoate; (S)-2-Acetolactate; 1-Butanol; Poly-beta-hydroxybutyrate; 3-Butynoate; 3-Butyn-1-al; 3-Butyn-1-ol; 4-Hydroxybutyryl-CoA; Methyl acetate; meso-2,3-Butanediol; Propane; Butane

[Modules complete in this genome]
* GABA (gamma-Aminobutyrate) shunt (M00027)

[Related pathways]
* Glycolysis / Gluconeogenesis; Citrate cycle (TCA cycle); Alanine, aspartate and glutamate metabolism; Arginine and proline metabolism; Pyruvate metabolism; Vitamin B6 metabolism
